LAMA3
Organism: Homo sapiens
Evidence: text mining, prediction, high-throughput screens or automatic expansion of pathway diagrams; not curated as such by hand
Identifier: Q16787
Protein name: Laminin subunit alpha-3

Text-mined or predicted regulation:
1. ESR1 (Estrogen receptor) regulates transcription of LAMA3 [HTRIdb, PAZAR, DoRothEA confidence D; PMID 18414489]
2. MSX2 (Homeobox protein MSX-2) induces transcription of LAMA3 [GEREDB; PMID 15499554]
3. RUNX1 (Runt-related transcription factor 1) regulates transcription of LAMA3 [PAZAR, DoRothEA confidence D; PMID 20019798]
4. SP1 (Transcription factor Sp1) induces transcription of LAMA3 [ENCODE-distal, ExTRI; PMID 18664273]
5. Transcription factors without a cited paper, each regulates transcription of LAMA3: ASCL1, EHF, ELF3, ERG, FOXM1, FOXO1, GATA6, GLYR1, GRHL2, HNF1B, KLF5, KLF6, MEIS1, NFIC, PROX1, RELA, RUNX2, RUNX3, TEAD4, TERF1, TFAP2A, TP63 [ReMap, DoRothEA confidence D]; BATF, BCL11A, CHD2, E2F6, EBF1, IRF4, MEF2A, MEF2C, NFKB1, PAX5, RAD21, RFX5, RXRA, SMC3, SPI1, SRF, TBP, TCF12, USF2, WRNIP1, YY1, ZEB1 [ENCODE-distal]; CEBPA, FOS [JASPAR, PAZAR, ReMap, DoRothEA confidence B]; CTCF [ENCODE-distal, PAZAR, DoRothEA confidence D]; E2F1 [ENCODE-proximal]; EGR1, ETS1, FOXA1, GATA2, GATA3, HNF4A, MITF, PRDM14, TAL1, TFAP2C, TP53 [PAZAR, DoRothEA confidence D]; PBX3, POU2F2, STAT3 [ENCODE-distal, ReMap, DoRothEA confidence D]; SNAI2 [ARACNe-GTEx, ReMap, DoRothEA confidence C]; STAT1 [PAZAR, ReMap, DoRothEA confidence B]